MapMan bin: Protein translocation > peroxisome > importomer translocation system > receptor export system > PEX1-PEX6 membrane anchor component PEX26
Species: Cardamine hirsuta
Database: MapMan bin assignment (PLAZA 5.0)
Identifier: 23.4.1.5.2
Parent bin: Protein translocation > peroxisome > importomer translocation system > receptor export system

Genes assigned to this bin (2):
- CARHR085100
- CARHR085110
